L-homocysteine biosynthesis in Erythrobacter litoralis HTCC2594

Class: Amino-acid biosynthesis. Proteins placed by automatic annotation (unreviewed entries).

Sub-pathway: L-homocysteine from S-adenosyl-L-homocysteine
Step 1 of 1: adenosylhomocysteinase (EC 3.13.2.1). Genes: ahcY (ELI_05040, Q2NB41)
  S-adenosyl-L-homocysteine + H2O = L-homocysteine + adenosine [RHEA:21708]
